DUMP biosynthesis in Sphingobium yanoikuyae ATCC 51230

Class: Pyrimidine metabolism. Proteins placed by automatic annotation (unreviewed entries).

Sub-pathway: dUMP from dCTP (dUTP route)
Step 1 of 2: dCTP deaminase (EC 3.5.4.13). Genes: dcd (HMPREF9718_04298, K9D5Y2)
  dCTP + H2O + H(+) = dUTP + NH4(+) [RHEA:22680]
Step 2 of 2: dUTP diphosphatase (EC 3.6.1.23). Genes: dut (HMPREF9718_02950, K9D962)
  dUTP + H2O = dUMP + diphosphate + H(+) [RHEA:10248]
